# Protein homeostasis > ubiquitin-proteasome system > 26S proteasome > 19S regulatory particle > non-ATPase components > regulatory component RPN11

Organism: Zoysia japonica ssp. nagirizaki
Source: MapMan bin assignment (PLAZA 5.0)

Genes assigned to this bin (4):
Zjn_sc00012.1.g04300.1.sm.mk, Zjn_sc00089.1.g01040.1.am.mkhc, Zjn_sc00305.1.g00020.1.sm.mkhc, Zjn_sc00026.1.g02800.1.am.mkhc

Identifier: 19.2.5.2.2.10
Parent bin: Protein homeostasis > ubiquitin-proteasome system > 26S proteasome > 19S regulatory particle > non-ATPase components
